MapMan bin: Lipid metabolism > lipid droplet-associated activities > lipid droplet biogenesis factor (SEIPIN)
Species: Arabidopsis thaliana
Database: MapMan bin assignment (PLAZA 5.0)
Identifier: 5.9.1
Parent bin: Lipid metabolism > lipid droplet-associated activities

Genes assigned to this bin (3):
- AT1G29760 (Putative adipose-regulatory protein (Seipin))
- AT2G34380 (Putative adipose-regulatory protein (Seipin))
- AT5G16460 (Putative adipose-regulatory protein (Seipin))
